CDP-diacylglycerol biosynthesis in Pseudonocardia kunmingensis

Class: Phospholipid metabolism. Proteins placed by automatic annotation (unreviewed entries).

Sub-pathway: CDP-diacylglycerol from sn-glycerol 3-phosphate
Step 3 of 3: phosphatidate cytidylyltransferase (EC 2.7.7.41). Genes: FB558_1264 (A0A543DZ22)
  a 1,2-diacyl-sn-glycero-3-phosphate + CTP + H(+) = a CDP-1,2-diacyl-sn-glycerol + diphosphate [RHEA:16229]
